# Glycine, serine and threonine metabolism - Clostridium chauvoei
KEGG pathway cchv00260
Organism: Clostridium chauvoei (Prokaryotes > Bacteria > Clostridia > Clostridium)
Genes are placed on KEGG's reference pathway by orthology. The organism may not use every step.
Class: Metabolism > Amino acid metabolism

Reactions:
* L-Aspartate => 4-Phospho-L-aspartate. ATP + L-Aspartate <=> ADP + 4-Phospho-L-aspartate (R00480, EC 2.7.2.4). Catalysed by aspartate kinase: BTM20_06910.
* 4-Phospho-L-aspartate => L-Aspartate 4-semialdehyde. L-Aspartate 4-semialdehyde + Orthophosphate + NADP+ <=> 4-Phospho-L-aspartate + NADPH + H+ (R02291, EC 1.2.1.11). Catalysed by aspartate-semialdehyde dehydrogenase: BTM20_08545.
* Glycine <=> L-Serine. 5,10-Methylenetetrahydrofolate + Glycine + H2O <=> Tetrahydrofolate + L-Serine (R00945, EC 2.1.2.1). Catalysed by glycine hydroxymethyltransferase: BTM20_08775.
* L-Serine => Pyruvate. L-Serine <=> Pyruvate + Ammonia (R00220, EC 4.3.1.17, 4.3.1.19). Catalysed by L-serine dehydratase: BTM20_11530, BTM20_11535; threonine dehydratase: BTM20_07545.
* 3-Phospho-D-glycerate <=> 3-Phosphonooxypyruvate. 3-Phospho-D-glycerate + NAD+ <=> 3-Phosphonooxypyruvate + NADH + H+ (R01513, EC 1.1.1.95). Catalysed by D-3-phosphoglycerate dehydrogenase / 2-oxoglutarate reductase: BTM20_12960.
* L-Threonine => 2-Oxobutanoate. L-Threonine <=> 2-Oxobutanoate + Ammonia (R00996, EC 4.3.1.19). Catalysed by threonine dehydratase: BTM20_07545.
* L-Serine => Phosphatidylserine. CDP-diacylglycerol + L-Serine <=> CMP + Phosphatidylserine (R01800, EC 2.7.8.8). Catalysed by CDP-diacylglycerol---serine O-phosphatidyltransferase: BTM20_11470.
* D-Glycerate => 2-Phospho-D-glycerate. D-Glycerate + ATP <=> 2-Phospho-D-glycerate + ADP (R08572, EC 2.7.1.165). Catalysed by glycerate 2-kinase: BTM20_10025.
* 2-Phospho-D-glycerate <=> 3-Phospho-D-glycerate (R01518, EC 5.4.2.12). Catalysed by 2,3-bisphosphoglycerate-independent phosphoglycerate mutase: BTM20_11340; 2,3-bisphosphoglycerate-independent phosphoglycerate mutase: BTM20_04570.
